Organism: Pseudomonas prosekii. Proteins placed by automatic annotation (unreviewed entries).

Sub-pathway: XMP from xanthine
Step 1 of 1: xanthine phosphoribosyltransferase (EC 2.4.2.22). Genes: xpt (CS078_01685, A0A1H1WT91)
  XMP + diphosphate = xanthine + 5-phospho-alpha-D-ribose 1-diphosphate [RHEA:10800]

Pathway: XMP biosynthesis via salvage pathway (purine metabolism) in Pseudomonas prosekii.
